Starch and sucrose metabolism - Colwellia sp. PAMC 21821
KEGG pathway colw00500
Organism: Colwellia sp. PAMC 21821 (Prokaryotes > Bacteria > other Gammaproteobacteria > Colwellia)
The steps and any description are KEGG's general ones. This genome's genes are matched to them by orthology.
Class: Metabolism > Carbohydrate metabolism

## Glycogen biosynthesis, glucose-1P => glycogen/starch (module M00854, complete in this genome)
Step 1: D-Glucose 1-phosphate => UDP-glucose. UTP + D-Glucose 1-phosphate <=> Diphosphate + UDP-glucose (R00289, EC 2.7.7.9). Catalysed by UTP--glucose-1-phosphate uridylyltransferase: A3Q33_04195.
Step 2: UDP-glucose => Amylose. Reaction R00292. No gene is listed for this step.
Step 3: From the substrate of step 1: D-Glucose 1-phosphate => ADP-glucose. ATP + D-Glucose 1-phosphate <=> Diphosphate + ADP-glucose (R00948, EC 2.7.7.27). Catalysed by glucose-1-phosphate adenylyltransferase: glgC (A3Q33_00755).
Step 4: ADP-glucose => Amylose. ADP-glucose + Amylose <=> ADP + Amylose (R02421, EC 2.4.1.21). Catalysed by starch synthase: A3Q33_00740.
Step 5: Amylose <=> Starch (R02110, EC 2.4.1.18). Catalysed by 1,4-alpha-glucan branching enzyme: A3Q33_00750.

## Glycogen degradation, glycogen => glucose-6P (module M00855, partly present)
Step 1: Starch => D-Glucose 1-phosphate. Starch + Orthophosphate <=> Amylose + D-Glucose 1-phosphate (R02111, EC 2.4.1.1). Catalysed by glycogen phosphorylase: A3Q33_00760, A3Q33_15685; 4-alpha-glucanotransferase: A3Q33_00775, A3Q33_15680.
Step 2: D-Glucose 1-phosphate <=> D-Glucose 6-phosphate (R08639, EC 5.4.2.2). Catalysed by phosphoglucomutase: A3Q33_00745, A3Q33_13525.

## Further reactions
* Starch => Maltodextrin. Starch + n H2O <=> (n+1) Maltodextrin (R11261, EC 3.2.1.68). Catalysed by isoamylase: A3Q33_00765.
* D-Glucose => D-Glucose 6-phosphate. ATP + D-Glucose <=> ADP + D-Glucose 6-phosphate (R00299, EC 2.7.1.2). Catalysed by glucokinase: A3Q33_16770.
* D-Glucose 6-phosphate <=> D-Fructose 6-phosphate (R00771, EC 5.3.1.9). Catalysed by glucose-6-phosphate isomerase: A3Q33_00715, A3Q33_04185, pgi (A3Q33_14755), pgi (A3Q33_17445).
* Cellobiose => D-Glucose. Cellobiose + H2O <=> 2 D-Glucose (R00306, EC 3.2.1.21). Catalysed by beta-glucosidase: A3Q33_01805, A3Q33_17675, A3Q33_17500.
* Cellodextrin => Cellobiose + D-Glucose. Cellodextrin + (n-2) H2O <=> (n-2) D-Glucose + Cellobiose (R02887, EC 3.2.1.21). Catalysed by beta-glucosidase: A3Q33_01805, A3Q33_17675, A3Q33_17500.
* Maltose => D-Glucose + Amylose. Amylose + n D-Glucose <=> n Maltose (R05196, EC 2.4.1.25). Catalysed by 4-alpha-glucanotransferase: A3Q33_00775, A3Q33_15680.
* D-Fructose => D-Fructose 6-phosphate. ATP + D-Fructose <=> ADP + D-Fructose 6-phosphate (R00760, EC 2.7.1.4). Catalysed by fructokinase: A3Q33_00710.
* Sucrose <=> D-Fructose + D-Glucose 1-phosphate. Sucrose + Orthophosphate <=> D-Fructose + D-Glucose 1-phosphate (R00803, EC 2.4.1.7). Catalysed by sucrose phosphorylase: A3Q33_10090.
* beta-D-Glucoside => D-Glucose. beta-D-Glucoside + H2O <=> D-Glucose + ROH (R03527, EC 3.2.1.21). Catalysed by beta-glucosidase: A3Q33_01805, A3Q33_17675, A3Q33_17500.

## Compounds on the reference map, across all species
UDP-glucose; D-Glucose; D-Fructose 6-phosphate; Sucrose; D-Glucose 6-phosphate; D-Fructose; D-Glucose 1-phosphate; Cellobiose; Maltose; Isomaltose; Starch; Dextran; GDP-glucose; ADP-glucose; CDP-glucose; beta-D-Glucose 1-phosphate; alpha,alpha'-Trehalose 6-phosphate; Amylose; Dextrin; Cellulose; beta-D-Glucoside; 1,3-beta-D-Glucan; Cyclomaltodextrin; alpha,alpha-Trehalose; alpha-D-Glucose 1,6-bisphosphate; Levanbiose; Cellodextrin; Maltodextrin; Sucrose 6'-phosphate; Maltose 6'-phosphate; (2,1-beta-D-Fructosyl)n; 6-Phospho-beta-D-glucosyl-(1,4)-D-glucose; 3-Ketosucrose; Levan; 1-alpha-D-[(1->4)-alpha-D-Glucosyl](n-1)-alpha-D-glucopyranoside; Sucrose 6-phosphate; alpha-Maltose 1-phosphate

## Modules complete in this genome
* Glycogen biosynthesis, glucose-1P => glycogen/starch (M00854)

## Related pathways
* Glycolysis / Gluconeogenesis; Amino sugar and nucleotide sugar metabolism
